Cell wall organisation > hemicellulose > xylan > modification and degradation > O-acetyltransferase (RWA)
Triticum aestivum, MapMan bin assignment (PLAZA 5.0)

Identifier: 21.2.2.2.1
Parent bin: Cell wall organisation > hemicellulose > xylan > modification and degradation

Genes assigned to this bin (9):
LOC123183263, LOC123101779, LOC123148401, LOC123100529, LOC123085692, LOC123089478, LOC123092312, LOC123097651, LOC123069721
